Reactions with no subsystem in Penicillium flavigenum (part 2 of 12)
Subsystem of Pflavigenum (Penicillium-GEMs), a genome-scale metabolic model of Penicillium flavigenum. It holds 2321 reactions and 1593 genes.

197. 3-oxoacyl-[acyl-carrier-protein] synthase (r0859)
   a malonyl-[acp] + a stearoyl-[acp] => a holo-[acyl-carrier protein] + 3-oxoicosanoyl-[acp] + CO2  (CCO-CYTOSOL)
   Genes: PENSP12T00000009083

198. [ACP]acetyltransferase (r1110)
   a holo-[acyl-carrier protein] + a hexadecenoyl-CoA (n-C16:1CoA) <=> hexadecenoyl-[acp] + CoA  (CCO-CYTOSOL)
   Genes: PENSP12T00000010818

199. oleate delta-12 desaturase (r0827)
   hexadecenoyl-[acp] + NADH + oxygen => a (2E,7Z)-hexadeca-2,7-dienoyl-[acp] + NAD+ + 2 H2O  (CCO-CYTOSOL)
   Genes: PENSP12T00000004611

200. acyl-ACP-hydrolase (r1004)
   a (2E,7Z)-hexadeca-2,7-dienoyl-[acp] + H2O => a holo-[acyl-carrier protein] + (7Z,10Z)-hexadecadienoate  (CCO-CYTOSOL)
   Genes: PENSP12T00000010818

201. [ACP]acetyltransferase (r1112)
   a holo-[acyl-carrier protein] + 10-cis-heptadecenoyl-CoA <=> heptadecenoyl-[acp] + CoA  (CCO-CYTOSOL)
   Genes: PENSP12T00000010818

202. acyl-ACP-hydrolase (r1011)
   heptadecenoyl-[acp] + H2O => a holo-[acyl-carrier protein] + 10-trans-heptadecenoate  (CCO-CYTOSOL)
   Genes: PENSP12T00000010818

203. [ACP]acetyltransferase (r1026)
   a holo-[acyl-carrier protein] + butanoyl-CoA <=> a butyryl-[acp] + CoA  (CCO-CYTOSOL)
   Genes: PENSP12T00000010818

204. no name ENZRXN-15297 (RXN__9648)
   a butyryl-[acp] + malonyl-CoA + H+ => a 3-oxo-hexanoyl-[acp] + CO2 + CoA  (CCO-CYTOSOL)
   Genes: PENSP12T00000009083

205. 3-oxoacyl-[acyl-carrier-protein] reductase (r0830)
   NADP+ + a (3R)-3-hydroxyhexanoyl-[acp] <=> a 3-oxo-hexanoyl-[acp] + NADPH  (CCO-CYTOSOL)
   Genes: PENSP12T00000009083

206. 3-oxoacyl-[acyl-carrier-protein] synthase (r0829)
   a butyryl-[acp] + a malonyl-[acp] => a 3-oxo-hexanoyl-[acp] + a holo-[acyl-carrier protein] + CO2  (CCO-CYTOSOL)
   Genes: PENSP12T00000009083

207. fusaric acid polyketide synthase (RXN__16717)
   3 acetyl-CoA + a holo-[acyl-carrier protein] + 3 NADPH + 3 H+ => CO2 + 3 CoA + a triketide-[acp] + 3 NADP+ + H2O  (CCO-CYTOSOL)
   Genes: PENSP12T00000003840

208. [ACP]acetyltransferase (r1103)
   a holo-[acyl-carrier protein] + pentanoyl-CoA <=> pentanoyl-[acp] + CoA  (CCO-CYTOSOL)
   Genes: PENSP12T00000010818

209. 3-oxoacyl-[acyl-carrier-protein] synthase (r0891)
   pentanoyl-[acp] + a malonyl-[acp] => a holo-[acyl-carrier protein] + 3-oxoheptanoyl-[acp] + CO2  (CCO-CYTOSOL)
   Genes: PENSP12T00000009083

210. acetyl coenzyme A-acyl-carrier-protein transacylase (r0886)
   a holo-[acyl-carrier protein] + propanoyl-CoA => CoA + a propanoyl-[acp]  (CCO-CYTOSOL)
   Genes: PENSP12T00000010818

211. 3-oxoacyl-[acyl-carrier-protein] synthase (r0887)
   a malonyl-[acp] + a propanoyl-[acp] => a holo-[acyl-carrier protein] + 3-oxopentanoyl-[acp] + CO2  (CCO-CYTOSOL)
   Genes: PENSP12T00000009083

212. [ACP]acetyltransferase (r1060)
   a holo-[acyl-carrier protein] + hexanoyl-CoA <=> CoA + a hexanoyl-[acyl-carrier-protein]  (CCO-CYTOSOL)
   Genes: PENSP12T00000010818

213. no name ENZRXN-21692 (RXN__9650)
   a hexanoyl-[acyl-carrier-protein] + malonyl-CoA + H+ => a 3-oxo-octanoyl-[acp] + CO2 + CoA  (CCO-CYTOSOL)
   Genes: PENSP12T00000009083

214. 3-oxo-octanoyl-[acyl-carrier protein] reductase (RXN__9524)
   a 3-oxo-octanoyl-[acp] + NADPH + H+ => a (3R)-3-hydroxyoctanoyl-[acp] + NADP+  (CCO-CYTOSOL)
   Genes: PENSP12T00000009083

215. (3R)-3-hydroxyoctanoyl-[acyl-carrier protein] hydro-lyase (oct-2-enoyl-[acyl-carrier protein]-forming) (4.2.1.59__RXN)
   a (3R)-3-hydroxyoctanoyl-[acp] => a trans oct-2-enoyl-[acp] + H2O  (CCO-CYTOSOL)
   Genes: PENSP12T00000010818

216. enoyl-ACP reductase (r0837)
   a trans oct-2-enoyl-[acp] + NADPH <=> NADP+ + an octanoyl-[acp]  (CCO-CYTOSOL)
   Genes: PENSP12T00000010818

217. acyl-ACP-hydrolase (r1063)
   an octanoyl-[acp] + H2O => a holo-[acyl-carrier protein] + octanoate  (CCO-CYTOSOL)
   Genes: PENSP12T00000010818

218. [ACP]acetyltransferase (r1115)
   a holo-[acyl-carrier protein] + 9-cis, 11-trans-octadecadienoyl-CoA <=> octadecadienoyl-[acp] + CoA  (CCO-CYTOSOL)
   Genes: PENSP12T00000010818

219. stearoyl-CoA 15-desaturase (r0828)
   octadecadienoyl-[acp] + NADH + oxygen => NAD+ + 2 H2O + a gamma linolenoyl [acp]  (CCO-CYTOSOL)
   Genes: PENSP12T00000008454

220. acyl-ACP-hydrolase (r1005)
   H2O + a gamma linolenoyl [acp] => a holo-[acyl-carrier protein] + alpha-linolenate  (CCO-CYTOSOL)
   Genes: PENSP12T00000010818

221. [ACP]acetyltransferase (r1114)
   a holo-[acyl-carrier protein] + an octadecenoyl-CoA (n-C18:1CoA) <=> octadecenoyl-[acp] + CoA  (CCO-CYTOSOL)
   Genes: PENSP12T00000010818

222. oleate delta-12 desaturase (r0825)
   octadecenoyl-[acp] + NADH + oxygen => octadecadienoyl-[acp] + NAD+ + 2 H2O  (CCO-CYTOSOL)
   Genes: PENSP12T00000004611

223. acyl-ACP-hydrolase (r1013)
   octadecadienoyl-[acp] + H2O => a holo-[acyl-carrier protein] + (9Z,12E)-octadecadienoate  (CCO-CYTOSOL)
   Genes: PENSP12T00000010818

224. [ACP]acetyltransferase (r1081)
   a holo-[acyl-carrier protein] + myristoyl-CoA <=> CoA + a myristoyl-[acp]  (CCO-CYTOSOL)
   Genes: PENSP12T00000010818

225. 3-oxoacyl-[acyl-carrier-protein] synthase (r0853)
   a malonyl-[acp] + a myristoyl-[acp] => a 3-oxo-palmitoyl-[acp] + a holo-[acyl-carrier protein] + CO2  (CCO-CYTOSOL)
   Genes: PENSP12T00000009083

226. 3-oxoacyl-[acyl-carrier-protein] reductase (r0854)
   a 3-oxo-palmitoyl-[acp] + NADPH <=> NADP+ + a (3R)-3-hydroxypalmitoyl-[acp]  (CCO-CYTOSOL)
   Genes: PENSP12T00000009083

227. 3-hydroxypalmitoyl-[acyl-carrier-protein] dehydratase (r0855)
   a (3R)-3-hydroxypalmitoyl-[acp] <=> a trans hexadecenoyl-[acp] + H2O  (CCO-CYTOSOL)
   Genes: PENSP12T00000010818

228. enoyl-ACP reductase (r0856)
   NADP+ + a palmitoyl-[acp] <=> a trans hexadecenoyl-[acp] + NADPH  (CCO-CYTOSOL)
   Genes: PENSP12T00000010818

229. [ACP]acetyltransferase (r1050)
   a holo-[acyl-carrier protein] + pentadecanoyl-CoA <=> pentadecanoyl-[acp] + CoA  (CCO-CYTOSOL)
   Genes: PENSP12T00000010818

230. acyl-ACP-hydrolase (r1048)
   pentadecanoyl-[acp] + H2O => a holo-[acyl-carrier protein] + pentadecanoate  (CCO-CYTOSOL)
   Genes: PENSP12T00000010818

231. [ACP]acetyltransferase (r1034)
   a holo-[acyl-carrier protein] + nonanoyl-CoA <=> nonanoyl-[acp] + CoA  (CCO-CYTOSOL)
   Genes: PENSP12T00000010818

232. acyl-ACP-hydrolase (r1031)
   nonanoyl-[acp] + H2O => a holo-[acyl-carrier protein] + pelargonate  (CCO-CYTOSOL)
   Genes: PENSP12T00000010818

233. [ACP]acetyltransferase (r1028)
   a holo-[acyl-carrier protein] + heptanoyl-CoA <=> heptanoyl-[acp] + CoA  (CCO-CYTOSOL)
   Genes: PENSP12T00000010818

234. enoyl-ACP reductase (r0894)
   trans-hept-2-enoyl-[acp] + NADPH <=> heptanoyl-[acp] + NADP+  (CCO-CYTOSOL)
   Genes: PENSP12T00000010818

235. acyl-ACP-hydrolase (r1108)
   heptanoyl-[acp] + H2O => a holo-[acyl-carrier protein] + heptanoate  (CCO-CYTOSOL)
   Genes: PENSP12T00000010818

236. no name ENZRXN-24032 (RXN__16855)
   acetyl-CoA + a holo-[acyl-carrier protein] + 6 malonyl-CoA + 6 H+ => 6 CO2 + 7 CoA + pentadecane-2,4,6,8,10,12,14-heptonyl-[acp]  (CCO-CYTOSOL)
   Genes: PENSP12T00000007354

237. no name ENZRXN-24052 (RXN__16856)
   pentadecane-2,4,6,8,10,12,14-heptonyl-[acp] + NAD(P)H + H+ => a holo-[acyl-carrier protein] + 6-O-demethylfusarubinaldehyde + NAD(P)+ + 2 H2O  (CCO-CYTOSOL)
   Genes: PENSP12T00000007354

238. [ACP]acetyltransferase (r1117)
   a holo-[acyl-carrier protein] + an acyl-CoA <=> an acyl-[acyl-carrier protein] + CoA  (CCO-CYTOSOL)
   Genes: PENSP12T00000010818

239. glycerol-3-phosphate acyltransferase (r0290)
   an acyl-[acyl-carrier protein] + sn-glycerol 3-phosphate => a holo-[acyl-carrier protein] + a lyso-phospholipid  (CCO-CYTOSOL)
   Genes: PENSP12T00000002442

240. [ACP]acetyltransferase (r1111)
   a holo-[acyl-carrier protein] + (9Z,12E)-hexadecadienoyl-CoA <=> a (2E,7Z)-hexadeca-2,7-dienoyl-[acp] + CoA  (CCO-CYTOSOL)
   Genes: PENSP12T00000010818

241. [ACP]acetyltransferase (r1095)
   a holo-[acyl-carrier protein] + icosanoyl-CoA <=> an arachidoyl-[acp] + CoA  (CCO-CYTOSOL)
   Genes: PENSP12T00000010818

242. acyl-ACP-hydrolase (r1090)
   an arachidoyl-[acp] + H2O => a holo-[acyl-carrier protein] + arachidate  (CCO-CYTOSOL)
   Genes: PENSP12T00000010818

243. [ACP]acetyltransferase (r1116)
   a holo-[acyl-carrier protein] + gamma-linolenoyl-CoA <=> CoA + a gamma linolenoyl [acp]  (CCO-CYTOSOL)
   Genes: PENSP12T00000010818

244. [ACP]acetyltransferase (r1094)
   a holo-[acyl-carrier protein] + stearoyl-CoA <=> CoA + a stearoyl-[acp]  (CCO-CYTOSOL)
   Genes: PENSP12T00000010818

245. stearoyl-CoA 9-desaturase (r0823)
   NADH + oxygen + a stearoyl-[acp] => octadecenoyl-[acp] + NAD+ + 2 H2O  (CCO-CYTOSOL)
   Genes: PENSP12T00000003997 or PENSP12T00000004622

246. acyl-ACP-hydrolase (r1012)
   octadecenoyl-[acp] + H2O => a holo-[acyl-carrier protein] + cis-2-octadecenoate  (CCO-CYTOSOL)
   Genes: PENSP12T00000010818

247. no name ENZRXN3O-3 (ACP__S__ACETYLTRANSFER__RXN)
   acetyl-CoA + a holo-[acyl-carrier protein] => an acetyl-[acp] + CoA  (CCO-CYTOSOL)
   Genes: PENSP12T00000010818

248. no name ENZRXN3O-930 (3__OXOACYL__ACP__SYNTH__BASE__RXN)
   an acetyl-[acp] + a malonyl-[acp] + H+ => a holo-[acyl-carrier protein] + an acetoacetyl-[acp] + CO2  (CCO-CYTOSOL)
   Genes: PENSP12T00000009083 or PENSP12T00000004687

249. [ACP]acetyltransferase (r1055)
   a holo-[acyl-carrier protein] + heptadecanoyl-CoA <=> CoA + a heptodecanoyl-[acp]  (CCO-CYTOSOL)
   Genes: PENSP12T00000010818

250. stearoyl-CoA 9-desaturase (r0824)
   a heptodecanoyl-[acp] + NADH + oxygen => heptadecenoyl-[acp] + NAD+ + 2 H2O  (CCO-CYTOSOL)
   Genes: PENSP12T00000003997 or PENSP12T00000004622

251. acyl-ACP-hydrolase (r1053)
   a heptodecanoyl-[acp] + H2O => a holo-[acyl-carrier protein] + heptadecanoate  (CCO-CYTOSOL)
   Genes: PENSP12T00000010818

252. [ACP]acetyltransferase (r1086)
   a holo-[acyl-carrier protein] + palmitoyl-CoA <=> CoA + a palmitoyl-[acp]  (CCO-CYTOSOL)
   Genes: PENSP12T00000010818

253. acyl-ACP-hydrolase (r1084)
   a palmitoyl-[acp] + H2O => a holo-[acyl-carrier protein] + palmitate  (CCO-CYTOSOL)
   Genes: PENSP12T00000010818

254. no name ENZRXN66-5347 (RXN__9623)
   ATP + CoA + palmitate => AMP + palmitoyl-CoA + diphosphate  (CCO-CYTOSOL)
   Genes: PENSP12T00000002079 or PENSP12T00000009031

255. no name ENZRXN-15146 (RXN__9543)
   malonyl-CoA + palmitoyl-CoA + H+ => CO2 + CoA + 3-oxo-stearoyl-CoA  (CCO-CYTOSOL)
   Genes: PENSP12T00000008585

256. no name ENZRXN-24827 (RXN__17743)
   2 NADPH + palmitoyl-CoA + 2 H+ => CoA + 1-hexadecanol + 2 NADP+  (CCO-CYTOSOL)
   Genes: PENSP12T00000009104

257. no name ENZRXN66-386 (CARNITINE__O__PALMITOYLTRANSFERASE__RXN)
   L-carnitine + palmitoyl-CoA => CoA + L-palmitoylcarnitine  (CCO-CYTOSOL)
   Genes: PENSP12T00000004501 or PENSP12T00000008189 or PENSP12T00000009405

258. no name ENZRXN3O-1438 (SERINE__C__PALMITOYLTRANSFERASE__RXN)
   palmitoyl-CoA + H+ + L-serine => CO2 + CoA + 3-dehydrosphinganine  (CCO-CYTOSOL)
   Genes: PENSP12T00000002819 and PENSP12T00000000752

259. no name ENZRXN-19561 (3__DEHYDROSPHINGANINE__REDUCTASE__RXN)
   3-dehydrosphinganine + NADPH + H+ => D-erythro-sphinganine + NADP+  (CCO-CYTOSOL)
   Genes: PENSP12T00000009461

260. sphingosine hydroxylase/ syringomycin response protein 2 (r0261)
   D-erythro-sphinganine + NADPH + oxygen => NADP+ + phytosphingosine  (CCO-CYTOSOL)
   Genes: PENSP12T00000010330

261. ceramide synthase (r0268)
   an octadecenoyl-CoA (n-C18:1CoA) + phytosphingosine => cerebrin 1 (comp. B) + CoA  (CCO-CYTOSOL)
   Genes: PENSP12T00000007184

262. ceramide synthase (r0267)
   phytosphingosine + stearoyl-CoA => cerebrin 1 (comp. A) + CoA  (CCO-CYTOSOL)
   Genes: PENSP12T00000007184

263. no name ENZRXN3O-935 (CERAMIDASE__YEAST__RXN)
   a (2'R)-2'-hydroxy-phytoceramide + H2O <=> a (2R)-2-hydroxy fatty acid + phytosphingosine  (CCO-CYTOSOL)
   Genes: PENSP12T00000004226

264. ceramide synthase (r0273)
   an octadecenoyl-CoA (n-C18:1CoA) + D-erythro-sphinganine => cerebrin 2 (comp. B) + CoA  (CCO-CYTOSOL)
   Genes: PENSP12T00000007184

265. dihydrospingosine C-4 hydroxylase (RXN3O__1380)
   D-erythro-sphinganine + 2 a ferrocytochrome b5 + oxygen + 2 H+ => 2 a ferricytochrome b5 + phytosphingosine + H2O  (CCO-CYTOSOL)
   Genes: PENSP12T00000010330

266. no name ENZRXN66-2556 (CYTOCHROME__B5__REDUCTASE__RXN)
   a ferricytochrome b5 + NADH <=> a ferrocytochrome b5 + NAD+ + H+  (CCO-CYTOSOL)
   Genes: PENSP12T00000001289 or PENSP12T00000009437

267. no name ENZRXN-21128 (RXN3O__218)
   episterol + 2 a ferrocytochrome b5 + oxygen + 2 H+ => ergosta-5,7,24(28)-trien-3beta-ol + 2 a ferricytochrome b5 + 2 H2O  (CCO-CYTOSOL)
   Genes: PENSP12T00000000413

268. no name ENZRXN3O-233 (RXN3O__227)
   ergosta-5,7,24(28)-trien-3beta-ol + NADPH + oxygen + H+ => ergosta-5,7,22,24(28)-tetraen-3-beta-ol + NADP+ + 2 H2O  (CCO-CYTOSOL)
   Genes: PENSP12T00000008335

269. no name ENZRXN-5501 (1.3.1.71__RXN)
   ergosta-5,7,22,24(28)-tetraen-3-beta-ol + NADPH + H+ => ergosterol + NADP+  (CCO-CYTOSOL)
   Genes: PENSP12T00000001058 or PENSP12T00000005535 or PENSP12T00000010265

270. ergosterol O-acyltransferase (RXN__15134)
   ergosterol + oleoyl-CoA => CoA + ergosteryl oleate  (CCO-CYTOSOL)
   Genes: PENSP12T00000008092

271. ergosterol esterase (RXN__15135)
   ergosteryl oleate + H2O => ergosterol + oleate + H+  (CCO-CYTOSOL)
   Genes: PENSP12T00000008774

272. sterol O-acyltransferase (r1124)
   a 1,2-diacyl-sn-glycerol + ergosterol => 1-acyl-sn-glycerol + ergosteryl oleate  (CCO-CYTOSOL)
   Genes: PENSP12T00000008092

273. sterol esterase (r1125)
   ergosteryl oleate + H2O => ergosterol + a fatty acid  (CCO-CYTOSOL)
   Genes: PENSP12T00000008774

274. long-chain-fatty-acid-CoA ligase (r1010)
   ATP + CoA + a fatty acid => an acyl-CoA + AMP + diphosphate  (CCO-CYTOSOL)
   Genes: PENSP12T00000002079

275. no name ENZRXN3O-1496 (STEROL__O__ACYLTRANSFERASE__RXN)
   an acyl-CoA + cholesterol <=> CoA + a cholesterol ester  (CCO-CYTOSOL)
   Genes: PENSP12T00000005446

276. no name ENZRXN0-6510 (ACYL__COA__HYDROLASE__RXN)
   an acyl-CoA + H2O => CoA + a carboxylate + H+  (CCO-CYTOSOL)
   Genes: PENSP12T00000000538 or PENSP12T00000003530

277. no name ACYL-LYSINE-DEACYLASE-RXN (ACYL__LYSINE__DEACYLASE__RXN)
   an N6acyl-L-lysine + H2O <=> a carboxylate + L-lysine  (CCO-CYTOSOL)
   Genes: PENSP12T00000010367

278. no name ENZRXN-11906 (3.5.5.1__RXN)
   a nitrile + 2 H2O <=> ammonium + a carboxylate  (CCO-CYTOSOL)
   Genes: PENSP12T00000003812

279. no name ACYLPYRUVATE-HYDROLASE-RXN (ACYLPYRUVATE__HYDROLASE__RXN)
   a 3-acylpyruvate + H2O <=> a carboxylate + H+ + pyruvate  (CCO-CYTOSOL)
   Genes: PENSP12T00000008540

280. no name ENZRXN0-6314 (ACYLPHOSPHATASE__RXN)
   an acyl phosphate + H2O <=> a carboxylate + H+ + phosphate  (CCO-CYTOSOL)
   Genes: PENSP12T00000000336

281. no name ENZRXN-17263 (ACETOLACTSYN__RXN)
   H+ + 2 pyruvate => (S)-2-acetolactate + CO2  (CCO-CYTOSOL)
   Genes: (PENSP12T00000009438 or PENSP12T00000010356 or PENSP12T00000000683) and PENSP12T00000004667

282. no name ENZRXN-8922 (ACETOLACTATE__DECARBOXYLASE__RXN)
   (S)-2-acetolactate + H+ => CO2 + (R)-acetoin  (CCO-CYTOSOL)
   Genes: PENSP12T00000007868

283. no name ENZRXN-17264 (RR__BUTANEDIOL__DEHYDROGENASE__RXN)
   (R,R)-2,3-butanediol + NAD+ <=> (R)-acetoin + NADH + H+  (CCO-CYTOSOL)
   Genes: PENSP12T00000007341

284. no name RXN-16060 (RXN__16060)
   (2R)-2,3-dihydroxy-3-methylbutanoate + NAD+ <=> (S)-2-acetolactate + NADH + H+  (CCO-CYTOSOL)

285. (R)-2,3-dihydroxy-3-methylbutanoate:NADP+ oxidoreductase (isomerizing) (ACETOLACTREDUCTOISOM__RXN)
   (S)-2-acetolactate + NADPH + H+ => (2R)-2,3-dihydroxy-3-methylbutanoate + NADP+  (CCO-CYTOSOL)

286. no name ENZRXN-23036 (DIHYDROXYISOVALDEHYDRAT__RXN)
   (2R)-2,3-dihydroxy-3-methylbutanoate => 3-methyl-2-oxobutanoate + H2O  (CCO-CYTOSOL)
   Genes: PENSP12T00000001863 or PENSP12T00000006621

287. no name ENZRXN-12525 (1.2.1.25__RXN)
   3-methyl-2-oxobutanoate + CoA + NAD+ => CO2 + isobutanoyl-CoA + NADH  (CCO-CYTOSOL)
   Genes: PENSP12T00000009737 and PENSP12T00000010504 and PENSP12T00000001887 and PENSP12T00000009253

288. isobutyryl-CoA dehydrogenase (MEPROPCOA__FAD__RXN)
   FAD + isobutanoyl-CoA + H+ => FADH2 + methylacrylyl-CoA  (CCO-CYTOSOL)
   Genes: PENSP12T00000002723

289. Methylacrylyl-CoA hydratase (METHYLACYLYLCOA__HYDROXY__RXN)
   methylacrylyl-CoA + H2O => (S)-3-hydroxy-isobutanoyl-CoA  (CCO-CYTOSOL)
   Genes: PENSP12T00000006991

290. no name ENZRXN-12069 (BRANCHED__CHAINAMINOTRANSFERVAL__RXN)
   2-oxoglutarate + L-valine <=> 3-methyl-2-oxobutanoate + L-glutamate  (CCO-CYTOSOL)
   Genes: PENSP12T00000006327 or PENSP12T00000008048

291. no name ENZRXN3O-91 (3__CH3__2__OXOBUTANOATE__OH__CH3__XFER__RXN)
   3-methyl-2-oxobutanoate + a 5,10-methylene-tetrahydrofolate + H2O => 2-dehydropantoate + a tetrahydrofolate  (CCO-CYTOSOL)
   Genes: PENSP12T00000004182 or PENSP12T00000009354

292. no name 2-DEHYDROPANTOATE-REDUCT-ENZRXN (2__DEHYDROPANTOATE__REDUCT__RXN)
   2-dehydropantoate + NADPH + H+ => (R)-pantoate + NADP+  (CCO-CYTOSOL)
   Genes: PENSP12T00000009626

293. no name ENZRXN-13782 (GCVT__RXN)
   a [glycine-cleavage complex H protein] N6-aminomethyldihydrolipoyl-L-lysine + a tetrahydrofolate <=> ammonium + a [glycine-cleavage complex H protein] N6-dihydrolipoyl-L-lysine + a 5,10-methylene-tetrahydrofolate  (CCO-CYTOSOL)
   Genes: PENSP12T00000002058

294. 5,10-methylenetetrahydrofolate:NAD+ oxidoreductase (r0129)
   a 5,10-methylene-tetrahydrofolate + NAD+ => a 5,10-methenyltetrahydrofolate + NADH  (CCO-CYTOSOL)
   Genes: unknown gene

295. 10-formyltetrahydrofolate:5apos-phosphoribosylglycinamide formyltransferase (r0152)
   a 5,10-methenyltetrahydrofolate + N1-(5-phospho-beta-D-ribosyl)glycinamide + H2O => N2-formyl-N1-(5-phospho-beta-D-ribosyl)glycinamide + tetrahydropteroyl mono-L-glutamate  (CCO-CYTOSOL)
   Genes: PENSP12T00000003294

296. no name ENZRXN66-2185 (FGAMSYN__RXN)
   N2-formyl-N1-(5-phospho-beta-D-ribosyl)glycinamide + ATP + L-glutamine + H2O => 2-(formamido)-N1-(5-phospho-beta-D-ribosyl)acetamidine + ADP + L-glutamate + H+ + phosphate  (CCO-CYTOSOL)
   Genes: PENSP12T00000005054

297. no name AIRS-ENZRXN (AIRS__RXN)
   2-(formamido)-N1-(5-phospho-beta-D-ribosyl)acetamidine + ATP => 5-amino-1-(5-phospho-beta-D-ribosyl)imidazole + ADP + H+ + phosphate  (CCO-CYTOSOL)
   Genes: PENSP12T00000001302

298. no name ENZRXN66-155 (AIRCARBOXY__RXN)
   5-amino-1-(5-phospho-beta-D-ribosyl)imidazole + CO2 => 5-amino-1-(5-phospho-D-ribosyl)imidazole-4-carboxylate + 2 H+  (CCO-CYTOSOL)
   Genes: PENSP12T00000003772

299. no name ENZRXN-787 (SAICARSYN__RXN)
   ATP + L-aspartate + 5-amino-1-(5-phospho-D-ribosyl)imidazole-4-carboxylate => ADP + H+ + 5'-phosphoribosyl-4-(N-succinocarboxamide)-5-aminoimidazole + phosphate  (CCO-CYTOSOL)
   Genes: PENSP12T00000007391

300. no name ENZRXN-788 (AICARSYN__RXN)
   5'-phosphoribosyl-4-(N-succinocarboxamide)-5-aminoimidazole => 5-amino-1-(5-phospho-D-ribosyl)imidazole-4-carboxamide + fumarate  (CCO-CYTOSOL)
   Genes: unknown gene

301. 10-formyltetrahydrofolate:5apos-phosphoribosyl-5-amino-4-imidazolecarboxamide formyltransferase (r0347)
   5-formamido-1-(5-phospho-D-ribosyl)-imidazole-4-carboxamide + tetrahydropteroyl mono-L-glutamate <=> 5-amino-1-(5-phospho-D-ribosyl)imidazole-4-carboxamide + an N10-formyl-tetrahydrofolate  (CCO-CYTOSOL)
   Genes: PENSP12T00000001825

302. 10-formyltetrahydrofolate:5apos-phosphoribosylglycinamide formyltransferase (r0151)
   N1-(5-phospho-beta-D-ribosyl)glycinamide + an N10-formyl-tetrahydrofolate => N2-formyl-N1-(5-phospho-beta-D-ribosyl)glycinamide + tetrahydropteroyl mono-L-glutamate  (CCO-CYTOSOL)
   Genes: PENSP12T00000003294

303. folylpolyglutamate synthetase (r0135)
   ATP + L-glutamate + tetrahydropteroyl mono-L-glutamate => ADP + phosphate + a tetrahydrofolate  (CCO-CYTOSOL)
   Genes: PENSP12T00000002730

304. no name RXN-2881 (RXN__2881)
   formaldehyde + a tetrahydrofolate => a 5,10-methylene-tetrahydrofolate + H2O  (CCO-CYTOSOL)

305. no name ENZRXN-9627 (1.5.1.20__RXN)
   a 5,10-methylene-tetrahydrofolate + NADH + H+ => an N5-methyl-tetrahydrofolate + NAD+  (CCO-CYTOSOL)
   Genes: PENSP12T00000007275

306. 5-methyltetrahydrofolate:L-homocysteine S-methyltransferase (r0598)
   an N5-methyl-tetrahydrofolate + L-homocysteine => L-methionine + tetrahydropteroyl mono-L-glutamate  (CCO-CYTOSOL)
   Genes: PENSP12T00000005169

307. no name METG-ENZRXN (METHIONINE____TRNA__LIGASE__RXN)
   ATP + elongator tRNAmet + L-methionine => AMP + an L-methionyl-[elongator tRNAmet] + diphosphate  (CCO-CYTOSOL)
   Genes: PENSP12T00000009548

308. artificial protein synthesis (included for connectivity) (r1453)
   an L-alanyl-[tRNAala] [CCO-CYTOSOL] + an L-arginyl-[tRNAarg] [CCO-CYTOSOL] + an L-asparaginyl-[tRNAasn] [CCO-CYTOSOL] + an L-asparaginyl-[tRNAasn] [CCO-MIT-LUM] + an L-cysteinyl-[tRNAcys] [CCO-CYTOSOL] + an L-glutaminyl-[tRNAgln] [CCO-CYTOSOL] + an L-glutamyl-[tRNAGlu] [CCO-CYTOSOL] + an L-glutamyl-[tRNAGlu] [CCO-MIT-LUM] + a glycyl-[tRNAgly] [CCO-CYTOSOL] + an L-histidyl-[tRNAhis] [CCO-CYTOSOL] + an L-isoleucyl-[tRNAile] [CCO-CYTOSOL] + an L-isoleucyl-[tRNAile] [CCO-MIT-LUM] + an L-leucyl-[tRNAleu] [CCO-CYTOSOL] + an L-lysyl-[tRNAlys] [CCO-CYTOSOL] + an L-methionyl-[elongator tRNAmet] [CCO-CYTOSOL] + an L-methionyl-[elongator tRNAmet] [CCO-MIT-LUM] + an L-phenylalanyl-[tRNAphe] [CCO-CYTOSOL] + an L-prolyl-[tRNApro] [CCO-CYTOSOL] + an L-seryl-[tRNAser] [CCO-CYTOSOL] + an L-threonyl-[tRNAthr] [CCO-CYTOSOL] + an L-threonyl-[tRNAthr] [CCO-MIT-LUM] + an L-tryptophanyl-[tRNAtrp] [CCO-CYTOSOL] + an L-tryptophanyl-[tRNAtrp] [CCO-MIT-LUM] + an L-tyrosyl-[tRNAtyr] [CCO-CYTOSOL] + an L-tyrosyl-[tRNAtyr] [CCO-MIT-LUM] + an L-valyl-[tRNAval] [CCO-CYTOSOL] + an L-aspartyl-[tRNAAsn] [CCO-CYTOSOL] + an L-aspartyl-[tRNAAsn] [CCO-MIT-LUM] + an N-formyl-L-methionyl-[initiator tRNAmet] [CCO-MIT-LUM] => ARTPROT CCO-CYTOSOL no name [CCO-CYTOSOL] + 20 transfer RNA [CCO-CYTOSOL] + 10 part of biomass [CCO-CYTOSOL]

309. L-asparagine:tRNA(Asn) ligase (AMP-forming) (r0767)
   L-asparagine + ATP + transfer RNA => AMP + an L-asparaginyl-[tRNAasn] + diphosphate  (CCO-CYTOSOL)
   Genes: PENSP12T00000002507 or PENSP12T00000010798

310. glycine:tRNA(Gly) ligase (AMP-forming) (r0777)
   ATP + glycine + transfer RNA => AMP + a glycyl-[tRNAgly] + diphosphate  (CCO-CYTOSOL)
   Genes: PENSP12T00000002592 or PENSP12T00000010862

311. L-leucine:tRNA(Leu) ligase (AMP-forming) (r0784)
   ATP + L-leucine + transfer RNA => AMP + an L-leucyl-[tRNAleu] + diphosphate  (CCO-CYTOSOL)
   Genes: PENSP12T00000008123

312. L-proline:tRNA(Pro) ligase (AMP-forming) (r0770)
   ATP + L-proline + transfer RNA => AMP + an L-prolyl-[tRNApro] + diphosphate  (CCO-CYTOSOL)
   Genes: PENSP12T00000003010

313. L-serine:tRNA(Ser) ligase (AMP-forming) (r0776)
   ATP + L-serine + transfer RNA => AMP + an L-seryl-[tRNAser] + diphosphate  (CCO-CYTOSOL)
   Genes: PENSP12T00000006334

314. L-tyrosine:tRNA(Tyr) ligase (AMP-forming) (r0788)
   ATP + transfer RNA + L-tyrosine => AMP + an L-tyrosyl-[tRNAtyr] + diphosphate  (CCO-CYTOSOL)
   Genes: PENSP12T00000009865

315. L-valine:tRNAVal ligase (AMP-forming) (r0783)
   ATP + transfer RNA + L-valine => AMP + an L-valyl-[tRNAval] + diphosphate  (CCO-CYTOSOL)
   Genes: PENSP12T00000000479

316. L-cysteine:tRNA(Cys) ligase (AMP-forming) (r0771)
   ATP + L-cysteine + transfer RNA => AMP + an L-cysteinyl-[tRNAcys] + diphosphate  (CCO-CYTOSOL)
   Genes: PENSP12T00000003755

317. L-lysine:tRNALys ligase (AMP-forming) (r0785)
   ATP + L-lysine + transfer RNA => AMP + an L-lysyl-[tRNAlys] + diphosphate  (CCO-CYTOSOL)
   Genes: PENSP12T00000009038

318. L-aspartate:tRNA(Asp) ligase (AMP-forming) (r0764)
   ATP + L-aspartate + transfer RNA => AMP + an L-aspartyl-[tRNAAsn] + diphosphate  (CCO-CYTOSOL)
   Genes: PENSP12T00000009198

319. L-glutamine:tRNA(Gln) ligase (AMP-forming) (r0774)
   ATP + L-glutamine + transfer RNA => AMP + an L-glutaminyl-[tRNAgln] + diphosphate  (CCO-CYTOSOL)
   Genes: PENSP12T00000006388

320. L-glutamate:tRNA(Glu) ligase (AMP-forming) (r0773)
   ATP + L-glutamate + transfer RNA => AMP + an L-glutamyl-[tRNAGlu] + diphosphate  (CCO-CYTOSOL)
   Genes: PENSP12T00000002224

321. L-tryptophan -tRNA(Trp) ligase (AMP-forming) (r0790)
   ATP + transfer RNA + L-tryptophan => AMP + an L-tryptophanyl-[tRNAtrp] + diphosphate  (CCO-CYTOSOL)
   Genes: PENSP12T00000002226

322. L-arginine:tRNA(Arg) ligase (AMP-forming) (r0769)
   L-arginine + ATP + transfer RNA => AMP + an L-arginyl-[tRNAarg] + diphosphate  (CCO-CYTOSOL)
   Genes: PENSP12T00000004803 or PENSP12T00000005346

323. no name ENZRXN66-1608 (ARGINYLTRANSFERASE__RXN)
   an L-arginyl-[tRNAarg] + a protein => a tRNAarg + an N-terminal arginyl-[protein]  (CCO-CYTOSOL)
   Genes: PENSP12T00000001024

324. no name ARGS-ENZRXN (ARGININE____TRNA__LIGASE__RXN)
   L-arginine + a tRNAarg + ATP => AMP + an L-arginyl-[tRNAarg] + diphosphate  (CCO-CYTOSOL)
   Genes: PENSP12T00000004803

325. L-histidine:tRNA(His) ligase (AMP-forming) (r0780)
   ATP + L-histidine + transfer RNA => AMP + an L-histidyl-[tRNAhis] + diphosphate  (CCO-CYTOSOL)
   Genes: PENSP12T00000008150

326. L-alanine:tRNA(Ala) ligase (AMP-forming) (r0763)
   ATP + L-alanine + transfer RNA => AMP + an L-alanyl-[tRNAala] + diphosphate  (CCO-CYTOSOL)
   Genes: PENSP12T00000008665

327. L-threonine:tRNA(Thr) ligase (AMP-forming) (r0779)
   ATP + L-threonine + transfer RNA => AMP + an L-threonyl-[tRNAthr] + diphosphate  (CCO-CYTOSOL)
   Genes: PENSP12T00000010557

328. no name _2.1.1.3-RXN (2.1.1.3__RXN)
   dimethylsulfonioacetate + L-homocysteine <=> L-methionine + H+ + S-methylthioglycolate  (CCO-CYTOSOL)
   Genes: PENSP12T00000003427 or PENSP12T00000006352

329. no name ENZRXN0-6403 (1.8.4.14__RXN)
   L-methionine + an oxidized thioredoxin + H2O <=> L-methionine-(R)-S-oxide + a reduced thioredoxin  (CCO-CYTOSOL)
   Genes: PENSP12T00000000758

330. 2apos-deoxyguanosine 5apos-diphosphate:oxidized-thioredoxin 2apos-oxidoreductase (r0392)
   GDP + a reduced thioredoxin => dGDP + an oxidized thioredoxin + H2O  (CCO-CYTOSOL)
   Genes: PENSP12T00000008141

331. no name ENZRXN3O-4119 (DGDPKIN__RXN)
   ATP + dGDP => ADP + dGTP  (CCO-CYTOSOL)
   Genes: PENSP12T00000006330

332. no name DGTPTRIPHYDRO-ENZRXN (DGTPTRIPHYDRO__RXN)
   dGTP + H2O => 2'-deoxyguanosine + PPPi + H+  (CCO-CYTOSOL)
   Genes: PENSP12T00000006133

333. no name ENZRXN-21352 (RXN__14098)
   2'-deoxyguanosine + UTP <=> dGMP + H+ + UDP  (CCO-CYTOSOL)

334. no name ENZRXN0-7734 (RXN__14142_1)
   dGMP + H2O => 2'-deoxyguanosine + phosphate  (CCO-CYTOSOL)
   Genes: PENSP12T00000002025

335. no name ENZRXN-21344 (DEOXYGUANOSINE__KINASE__RXN)
   ATP + 2'-deoxyguanosine => ADP + dGMP + H+  (CCO-CYTOSOL)

336. no name ENZRXN66-4573 (GMKALT__RXN)
   ATP + dGMP => ADP + dGDP  (CCO-CYTOSOL)
   Genes: PENSP12T00000009018

337. no name RXN0-385 (RXN0__385)
   dGTP + H2O => dGMP + diphosphate + H+  (CCO-CYTOSOL)
   Genes: PENSP12T00000009525

338. no name ENZRXN0-963 (1.8.4.12__RXN)
   an oxidized thioredoxin + a [protein]-L-methionine + H2O <=> a protein-L-methionine-(R)-S-oxide + a reduced thioredoxin  (CCO-CYTOSOL)
   Genes: PENSP12T00000000258

339. ribonucleoside-triphosphate reductase (r0435)
   a reduced thioredoxin + UTP => dUTP + an oxidized thioredoxin + H2O  (CCO-CYTOSOL)
   Genes: PENSP12T00000006112

340. ribonucleoside-triphosphate reductase (r0433)
   GTP + a reduced thioredoxin => dGTP + an oxidized thioredoxin + H2O  (CCO-CYTOSOL)
   Genes: PENSP12T00000006112

341. 2apos-deoxyadenosine 5apos-diphosphate:oxidized-thioredoxin 2apos-oxidoreductase (r0391)
   ADP + a reduced thioredoxin => dADP + an oxidized thioredoxin + H2O  (CCO-CYTOSOL)
   Genes: PENSP12T00000008141

342. guanylate kinase (r0403)
   dADP + GDP <=> dATP + GMP  (CCO-CYTOSOL)
   Genes: PENSP12T00000009018

343. no name ENZRXN0-442 (RXN0__384)
   dATP + H2O <=> dAMP + diphosphate + H+  (CCO-CYTOSOL)
   Genes: PENSP12T00000009525

344. no name ENZRXN-21475 (DEOXYADENYLATE__KINASE__RXN)
   ATP + dAMP => ADP + dADP  (CCO-CYTOSOL)
   Genes: PENSP12T00000001175

345. no name ENZRXNQT-7446 (DADPKIN__RXN)
   ATP + dADP => ADP + dATP  (CCO-CYTOSOL)
   Genes: PENSP12T00000006330

346. ATP diphosphate-lyase (cyclizing; 3apos,5apos-cyclic-AMP-forming) (r0338)
   dATP => diphosphate + 3apos,5apos-cyclic dAMP  (CCO-CYTOSOL)
   Genes: PENSP12T00000006966

347. 35-cyclic nucleotide phosphodiesterase (r0354)
   H2O + 3apos,5apos-cyclic dAMP => dAMP  (CCO-CYTOSOL)
   Genes: PENSP12T00000000588

348. no name ENZRXN-21353 (RXN__14099)
   2'-deoxyadenosine + UTP <=> dAMP + H+ + UDP  (CCO-CYTOSOL)

349. no name ENZRXN0-7737 (RXN__14161_1)
   dAMP + H2O => 2'-deoxyadenosine + phosphate  (CCO-CYTOSOL)
   Genes: PENSP12T00000002025

350. no name ENZRXN-21345 (DEOXYADENOSINE__KINASE__RXN)
   ATP + 2'-deoxyadenosine => ADP + dAMP + H+  (CCO-CYTOSOL)

351. no name ADDALT-ENZRXN (ADDALT__RXN)
   2'-deoxyadenosine + H+ + H2O => ammonium + 2'-deoxyinosine  (CCO-CYTOSOL)
   Genes: PENSP12T00000009201

352. no name DEOXYADENPHOSPHOR-ENZRXN (DEOXYADENPHOSPHOR__RXN)
   2'-deoxyadenosine + phosphate => adenine + 2-deoxy-alpha-D-ribose 1-phosphate  (CCO-CYTOSOL)
   Genes: PENSP12T00000001977

353. no name ENZRXN-17019 (RXN__7609)
   GMP + H2O => guanosine + phosphate  (CCO-CYTOSOL)
   Genes: PENSP12T00000002025

354. no name ENZRXN-12187 (GUANOSINEKIN__RXN)
   ATP + guanosine => ADP + GMP + H+  (CCO-CYTOSOL)
   Genes: PENSP12T00000006412

355. no name ENZRXN3O-103 (GUANYL__KIN__RXN)
   ATP + GMP => ADP + GDP  (CCO-CYTOSOL)
   Genes: PENSP12T00000008257 or PENSP12T00000009018

356. no name ENZRXN-21414 (GUANOSINE__DIPHOSPHATASE__RXN)
   GDP + H2O <=> GMP + H+ + phosphate  (CCO-CYTOSOL)
   Genes: PENSP12T00000007648

357. no name ENZRXN-15806 (RXN0__5199)
   guanosine + phosphate => guanine + alpha-D-ribose-1-phosphate  (CCO-CYTOSOL)
   Genes: PENSP12T00000001977

358. no name ENZRXN-13140 (1.8.4.8__RXN)
   3'-phosphoadenylyl-sulfate + a reduced thioredoxin => adenosine 3',5'-bisphosphate + an oxidized thioredoxin + 2 H+ + sulfite  (CCO-CYTOSOL)
   Genes: PENSP12T00000000939

359. no name ENZRXN-13114 (SULFITE__OXIDASE__RXN)
   oxygen + sulfite + H2O => hydrogen peroxide + sulfate  (CCO-CYTOSOL)
   Genes: PENSP12T00000007377

360. no name ENZRXN-25266 (RXN__18223)
   2-[4-(methylthio)butyl]-thiohydroximate-O-sulfate <=> 5-(methylsulfanyl)pentanenitrile + S0 + sulfate  (CCO-CYTOSOL)
   Genes: PENSP12T00000000806

361. biotin synthase (r0486)
   biotin <=> dethiobiotin + S0  (CCO-CYTOSOL)
   Genes: PENSP12T00000000710

362. no name ENZRXN-1121 (2.8.1.6__RXN)
   dethiobiotin + 2 a reduced [2Fe-2S] ferredoxin + 2 S-adenosyl-L-methionine + a sulfurated => biotin + 2 5'-deoxyadenosine + 2 L-methionine + 2 an oxidized [2Fe-2S] ferredoxin + an unsulfurated  (CCO-CYTOSOL)
   Genes: PENSP12T00000000710

363. no name ENZRXN-19550 (BIOTINLIG__RXN)
   ATP + a [biotin-carboxyl-carrier protein monomer] + biotin => AMP + a biotinylated [BCCP monomer] + diphosphate + H+  (CCO-CYTOSOL)
   Genes: PENSP12T00000007462

364. cofactor pool (r1465)
   biotin [CCO-CYTOSOL] + CoA [CCO-CYTOSOL] + CPD-13734_CCO-MIT-LUM no name [CCO-MIT-LUM] + FAD [CCO-MIT-LUM] + Folates [CCO-MIT-LUM] + NADH [CCO-CYTOSOL] + NADPH [CCO-CYTOSOL] + siroheme [CCO-CYTOSOL] + a tetrahydrofolate [CCO-CYTOSOL] + thiamine diphosphate [CCO-CYTOSOL] + UBIQUINOL-30_CCO-CYTOSOL [CCO-CYTOSOL] => part of biomass [CCO-CYTOSOL]

365. no name ENZRXN-8789 (S__ADENMETSYN__RXN)
   ATP + L-methionine + H2O => diphosphate + phosphate + S-adenosyl-L-methionine  (CCO-CYTOSOL)

366. no name ENZRXN-19325 (2.1.1.71__RXN)
   a phosphatidyl-N-methylethanolamine + S-adenosyl-L-methionine => S-adenosyl-L-homocysteine + a phosphatidyl-N-dimethylethanolamine + H+  (CCO-CYTOSOL)
   Genes: PENSP12T00000001702

367. S-adenosyl-L-methionine:phosphatidyl-N-dimethylethanolamine N-methyltransferase (r0298)
   a phosphatidyl-N-dimethylethanolamine + S-adenosyl-L-methionine => S-adenosyl-L-homocysteine + a phosphatidylcholine  (CCO-CYTOSOL)
   Genes: PENSP12T00000001702

368. no name ENZRXN-1790 (PHOSCHOL__RXN)
   a phosphatidylcholine + H2O => choline + a 1,2-diacyl-sn-glycerol 3-phosphate + H+  (CCO-CYTOSOL)
   Genes: PENSP12T00000007929

369. no name ENZRXN-25136 (CHOLINE__KINASE__RXN)
   ATP + choline => ADP + phosphocholine + H+  (CCO-CYTOSOL)
   Genes: PENSP12T00000004225

370. no name ENZRXN-8602 (2.7.7.15__RXN)
   CTP + phosphocholine + H+ => CDP-choline + diphosphate  (CCO-CYTOSOL)
   Genes: PENSP12T00000008532

371. choline oxidase (CHOLINE__OXIDASE__RXN)
   choline + oxygen => betaine aldehyde + hydrogen peroxide  (CCO-CYTOSOL)
   Genes: PENSP12T00000008224

372. no name ENZRXN-22776 (BADH__RXN)
   betaine aldehyde + NAD+ + H2O => glycine betaine + NADH + 2 H+  (CCO-CYTOSOL)
   Genes: PENSP12T00000005228

373. Betaine aldehyde oxidase (CHOLINE__OXIDASEII__RXN)
   betaine aldehyde + oxygen + H2O => glycine betaine + hydrogen peroxide + H+  (CCO-CYTOSOL)
   Genes: PENSP12T00000008224

374. choline monooxygenase (NADP) (RXN__12582)
   choline + NADP+ <=> betaine aldehyde + NADPH + H+  (CCO-CYTOSOL)
   Genes: PENSP12T00000006685 or PENSP12T00000006946

375. no name ENZRXN-3385 (RXN1F__357)
   choline + oxygen + 2 H+ + 2 a reduced ferredoxin [iron-sulfur] cluster => betaine aldehyde hydrate + 2 an oxidized ferredoxin [iron-sulfur] cluster + H2O  (CCO-CYTOSOL)
   Genes: PENSP12T00000006946

376. no name RXN-16066 (RXN__16066)
   a 1-acyl-sn-glycerol 3-phosphate + a long-chain acyl-CoA <=> CoA + a 1,2-diacyl-sn-glycerol 3-phosphate  (CCO-CYTOSOL)

377. no name ENZRXN66-7444 (PHOSPHATIDATE__PHOSPHATASE__RXN)
   a 1,2-diacyl-sn-glycerol 3-phosphate + H2O => a 1,2-diacyl-sn-glycerol + phosphate  (CCO-CYTOSOL)
   Genes: PENSP12T00000009502

378. no name ENZRXN66-5324 (ETHANOLAMINEPHOSPHOTRANSFERASE__RXN)
   CDP-ethanolamine + a 1,2-diacyl-sn-glycerol => CMP + an L-1-phosphatidylethanolamine + H+  (CCO-CYTOSOL)
   Genes: PENSP12T00000001666 or PENSP12T00000008329

379. no name ENZRXN-19324 (2.1.1.17__RXN)
   an L-1-phosphatidylethanolamine + S-adenosyl-L-methionine => S-adenosyl-L-homocysteine + a phosphatidyl-N-methylethanolamine + H+  (CCO-CYTOSOL)
   Genes: PENSP12T00000004900

380. S-adenosyl-L-methionine:phosphatidyl-N-methylethanolamine N-methyltransferase (r0297)
   a phosphatidyl-N-methylethanolamine + S-adenosyl-L-methionine => S-adenosyl-L-homocysteine + a phosphatidyl-N-dimethylethanolamine  (CCO-CYTOSOL)
   Genes: PENSP12T00000001702

381. phosphatidylethanolamine 2-acylhydrolase (r0303)
   an L-1-phosphatidylethanolamine + H2O => a fatty acid + a lyso-phosphatidylethanolamine  (CCO-CYTOSOL)
   Genes: PENSP12T00000005752

382. S-adenosyl-L-methionine:phosphatidylethanolamine N-methyltransferase (r0296)
   an L-1-phosphatidylethanolamine + S-adenosyl-L-methionine => S-adenosyl-L-homocysteine + a phosphatidyl-N-methylethanolamine  (CCO-CYTOSOL)
   Genes: PENSP12T00000004900

383. phospholipid formation (mmol/g) (r1460)
   0.04314 a cardiolipin + 0.85994 an L-1-phosphatidylethanolamine + 0.00887 a 3-O-sn-phosphatidyl-L-serine + 0.3783 a phosphatidylcholine => part of biomass  (CCO-CYTOSOL)

384. no name _2.3.1.158-RXN (2.3.1.158__RXN)
   a 1,2-diacyl-sn-glycerol + a phospholipid <=> a lyso-phospholipid + a triacyl-sn-glycerol  (CCO-CYTOSOL)
   Genes: PENSP12T00000002772

385. 1-acylglycerol-3-phosphate O-acyltransferase (r0306)
   an acyl-[acyl-carrier protein] + a lyso-phospholipid => a 1,2-diacyl-sn-glycerol 3-phosphate + a holo-[acyl-carrier protein]  (CCO-CYTOSOL)
   Genes: PENSP12T00000010686

386. CTP:phosphatidate cytidyltransferase (r0293)
   a CDP-diacylglycerol + diphosphate <=> a 1,2-diacyl-sn-glycerol 3-phosphate + CTP  (CCO-CYTOSOL)
   Genes: PENSP12T00000000511 or PENSP12T00000009890

387. 1,2-diacyl-sn-glycerol 3-phosphate phosphohydrolase (r0243)
   a 1,2-diacyl-sn-glycerol 3-phosphate + H2O => a 1,2-diacyl-sn-glycerol + phosphate  (CCO-CYTOSOL)
   Genes: PENSP12T00000002138

388. 1-acylglycerol-3-phosphate acyltransferase (r0246)
   an acyl-[acyl-carrier protein] + a 1,2-diacyl-sn-glycerol => a holo-[acyl-carrier protein] + a triglyceride  (CCO-CYTOSOL)
   Genes: PENSP12T00000010686